Path2Models BMID000000140345: Sulfur metabolism
Organism: Meleagris gallopavo
6 reactions and 4 genes.
The model assigns no subsystems; reactions are grouped by the KEGG pathway of their KEGG reaction, so a group may be only a fragment of its pathway. Arrows are two-way because the pipeline did not curate directions.

- H(+) + 3'-phosphoadenosine-5'-phosphosulfate + ADP ⇌ adenosine 5'-phosphosulfate + ATP in the intracellular. ATP:adenylylsulfate 3'-phosphotransferase (EC 2.7.1.25), encoded by PAPSS2 or PAPSS1 or BPNT2.
- H(+) + ATP + sulfate ⇌ diphosphate(3-) + adenosine 5'-phosphosulfate in the intracellular. ATP:sulfate adenylyltransferase (EC 2.7.7.4), encoded by PAPSS2 or PAPSS1.
- H2O + 3'-phosphoadenosine-5'-phosphosulfate ⇌ adenosine 5'-phosphosulfate + phosphate in the intracellular. 3'-Phospho-5'-adenylyl sulfate 3'-phosphohydrolase (EC 3.1.3.7), encoded by BPNT2 or PAPSS2 or PAPSS1.
- H(+) + sulfate + ADP ⇌ adenosine 5'-phosphosulfate + phosphate in the intracellular. ADP:sulfate adenylyltransferase (EC 2.7.7.5), encoded by PAPSS2 or PAPSS1.
- H2O + adenosine 5'-phosphosulfate ⇌ 2 H(+) + AMP + sulfate in the intracellular. Adenylylsulfate sulfohydrolase (EC 3.6.2.1), encoded by PAPSS2 or PAPSS1.
- H2O + 3'-phosphoadenosine-5'-phosphosulfate ⇌ 2 H(+) + adenosine 3',5'-bisphosphate + sulfate in the intracellular. 3'-phosphoadenylyl-sulfate sulfohydrolase (EC 2.8.2.-, 3.6.1.9, 3.6.2.2), encoded by ENPP3.